Organism: Stenotrophomonas pictorum JCM 9942. Proteins placed by automatic annotation (unreviewed entries).

Sub-pathway: prephenate from chorismate
Step 1 of 1: chorismate mutase (EC 5.4.99.5); prephenate dehydratase (EC 4.2.1.51). Genes: ARC78_13990 (A0A0R0AE73)
  chorismate = prephenate [RHEA:13897]
  prephenate + H(+) = 3-phenylpyruvate + CO2 + H2O [RHEA:21648]

Pathway: prephenate biosynthesis (metabolic intermediate biosynthesis) in Stenotrophomonas pictorum JCM 9942.
